L-arginine biosynthesis in Methylibium petroleiphilum PM1

Class: Amino-acid biosynthesis. Proteins placed by automatic annotation (unreviewed entries).

Sub-pathway: N(2)-acetyl-L-ornithine from L-glutamate
Step 1 of 4: amino-acid N-acetyltransferase (EC 2.3.1.1). Genes: argA (Mpe_A1373, A2SFJ6)
  L-glutamate + acetyl-CoA = N-acetyl-L-glutamate + CoA + H(+) [RHEA:24292]
Step 1 of 4: amino-acid N-acetyltransferase (EC 2.3.1.1); glutamate N-acetyltransferase (EC 2.3.1.35). Genes: argJ (Mpe_A2743, A2SJF8)
  L-glutamate + acetyl-CoA = N-acetyl-L-glutamate + CoA + H(+) [RHEA:24292]
  N(2)-acetyl-L-ornithine + L-glutamate = N-acetyl-L-glutamate + L-ornithine [RHEA:15349]
Step 3 of 4: N-acetyl-gamma-glutamyl-phosphate reductase (EC 1.2.1.38). Genes: argC (Mpe_A0073, A2SBU6)
  N-acetyl-L-glutamate 5-semialdehyde + phosphate + NADP(+) = N-acetyl-L-glutamyl 5-phosphate + NADPH + H(+) [RHEA:21588]
Step 4 of 4: acetylornithine transaminase (EC 2.6.1.11). Genes: argD (Mpe_A3029, A2SK93)
  N(2)-acetyl-L-ornithine + 2-oxoglutarate = N-acetyl-L-glutamate 5-semialdehyde + L-glutamate [RHEA:18049]

Sub-pathway: carbamoyl phosphate from bicarbonate
Step 1 of 1: carbamoyl-phosphate synthase (glutamine-hydrolyzing) (EC 6.3.5.5). Genes: carA (Mpe_A1261, A2SF84)
  hydrogencarbonate + L-glutamine + 2 ATP + H2O = carbamoyl phosphate + L-glutamate + 2 ADP + phosphate + 2 H(+) [RHEA:18633]
  L-glutamine + H2O = L-glutamate + NH4(+) [RHEA:15889]
Step 1 of 1: carbamoyl-phosphate synthase (glutamine-hydrolyzing) (EC 6.3.5.5); carbamoyl-phosphate synthase (ammonia) (EC 6.3.4.16). Genes: carB (Mpe_A1262, A2SF85)
  hydrogencarbonate + L-glutamine + 2 ATP + H2O = carbamoyl phosphate + L-glutamate + 2 ADP + phosphate + 2 H(+) [RHEA:18633]
  hydrogencarbonate + NH4(+) + 2 ATP = carbamoyl phosphate + 2 ADP + phosphate + 2 H(+) [RHEA:18029]

Sub-pathway: L-arginine from L-ornithine and carbamoyl phosphate
Step 1 of 3: ornithine carbamoyltransferase (EC 2.1.3.3). Genes: argF (Mpe_A3030, A2SK94)
  carbamoyl phosphate + L-ornithine = L-citrulline + phosphate + H(+) [RHEA:19513]
